Organism: Vaccinium macrocarpon
Source: MapMan bin assignment (PLAZA 5.0)

Genes assigned to this bin (2):
- vmacro08855
- vmacro19786

MapMan bin: Chromatin organisation > DNA methylation > RNA-directed DNA methylation (RdDM) pathway > stabilization factor (SGS3)
Identifier: 12.5.1.3
Parent bin: Chromatin organisation > DNA methylation > RNA-directed DNA methylation (RdDM) pathway
